# Biosynthesis of unsaturated fatty acids - Rhodococcus triatomae
KEGG pathway rtm01040
Organism: Rhodococcus triatomae (Prokaryotes > Bacteria > Actinomycetota > Rhodococcus)
Derived from the reference map by orthology, which does not show that the pathway is active here.
Class: Metabolism > Lipid metabolism

Reactions
* (6Z,9Z,12Z,15Z,18Z,21Z)-Tetracosahexaenoyl-CoA => (2E,6Z,9Z,12Z,15Z,18Z,21Z)-Tetracosaheptaenoyl-CoA. (6Z,9Z,12Z,15Z,18Z,21Z)-Tetracosahexaenoyl-CoA + Oxygen <=> (2E,6Z,9Z,12Z,15Z,18Z,21Z)-Tetracosaheptaenoyl-CoA + Hydrogen peroxide (R07934, EC 1.3.3.6). Catalysed by acyl-CoA oxidase: G4H71_15680.
* (6Z,9Z,12Z,15Z,18Z)-Tetracosapentaenoyl-CoA => (2E,6Z,9Z,12Z,15Z,18Z)-Tetracosahexaenoyl-CoA. (6Z,9Z,12Z,15Z,18Z)-Tetracosapentaenoyl-CoA + Oxygen <=> (2E,6Z,9Z,12Z,15Z,18Z)-Tetracosahexaenoyl-CoA + Hydrogen peroxide (R07950, EC 1.3.3.6). Catalysed by acyl-CoA oxidase: G4H71_15680.
* Palmitoyl-CoA => Hexadecanoic acid. Palmitoyl-CoA + H2O <=> CoA + Hexadecanoic acid (R01274, EC 3.1.2.2, 3.1.2.20, 3.1.2.-). Catalysed by acyl-CoA thioesterase I: G4H71_11340; acyl-CoA thioesterase II: G4H71_00450, G4H71_20620, G4H71_20635.
* Octadecanoyl-[acyl-carrier protein] => Oleoyl-[acyl-carrier protein]. Octadecanoyl-[acyl-carrier protein] + 2 Reduced ferredoxin + Oxygen + 2 H+ <=> Oleoyl-[acyl-carrier protein] + 2 Oxidized ferredoxin + 2 H2O (R03370, EC 1.14.19.2). Catalysed by acyl-[acyl-carrier protein] desaturase: G4H71_03765, G4H71_05580, G4H71_06405.
* Links Stearoyl-CoA and Oleoyl-CoA. Stearoyl-CoA + NADPH + H+ + Oxygen <=> Oleoyl-CoA + NADP+ + 2 H2O (R12048, EC 1.14.19.-). Catalysed by NADPH-dependent stearoyl-CoA 9-desaturase: G4H71_02150, G4H71_13070, G4H71_17880, G4H71_17885; stearoyl-CoA 9-desaturase NADPH oxidoreductase: G4H71_02155, G4H71_17875.

Compounds on the reference map, across all species
Palmitoyl-CoA; Arachidonate; Hexadecanoic acid; Stearoyl-CoA; Oleoyl-CoA; (9Z)-Octadecenoic acid; Oleoyl-[acyl-carrier protein]; Octadecanoic acid; Linoleate; Eicosanoyl-CoA; Linoleoyl-CoA; Arachidonyl-CoA; gamma-Linolenoyl-CoA; Dihomo-gamma-linolenate; 8,11,14-Eicosatrienoyl-CoA; Octadecanoyl-[acyl-carrier protein]; Hexadecanoyl-[acp]; Icosanoic acid; (6Z,9Z,12Z)-Octadecatrienoic acid; (9Z,12Z,15Z)-Octadecatrienoic acid; (5Z,8Z,11Z,14Z,17Z)-Icosapentaenoic acid; (4Z,7Z,10Z,13Z,16Z,19Z)-Docosahexaenoic acid; Docosanoic acid; Erucic acid; Tetracosanoic acid; (15Z)-Tetracosenoic acid; Linoleoyl-[acyl-carrier protein]; alpha-Linolenoyl-ACP; (9Z,12Z,15Z)-Octadecatrienoyl-CoA; (6Z,9Z,12Z,15Z)-Octadecatetraenoyl-CoA; (8Z,11Z,14Z,17Z)-Icosatetraenoyl-CoA; (5Z,8Z,11Z,14Z,17Z)-Icosapentaenoyl-CoA; (7Z,10Z,13Z,16Z,19Z)-Docosapentaenoyl-CoA; (9Z,12Z,15Z,18Z,21Z)-Tetracosapentaenoyl-CoA; (6Z,9Z,12Z,15Z,18Z,21Z)-Tetracosahexaenoyl-CoA; (4Z,7Z,10Z,13Z,16Z,19Z)-Docosahexaenoyl-CoA; (7Z,10Z,13Z,16Z)-Docosatetraenoyl-CoA; (9Z,12Z,15Z,18Z)-Tetracosatetraenoyl-CoA; (6Z,9Z,12Z,15Z,18Z)-Tetracosapentaenoyl-CoA; (4Z,7Z,10Z,13Z,16Z)-Docosapentaenoyl-CoA; (11Z,14Z,17Z)-Icosatrienoyl-CoA; (11Z,14Z)-Icosadienoyl-CoA; (7Z,10Z,13Z,16Z,19Z)-Docosapentaenoic acid; Icosatrienoic acid; Icosadienoic acid; Icosenoic acid; Adrenic acid; Docosanoyl-CoA; Tetracosanoyl-CoA; Icosenoyl-CoA; Docosenoyl-CoA; Tetracosenoyl-CoA; (13Z,16Z)-Docosadienoic acid; (13Z,16Z)-Docosadienoyl-CoA; Ximenoyl-CoA; Palmitoleoyl-CoA; Cerotoyl-CoA; Montanoyl-CoA; (6Z,9Z)-Octadecadienoyl-CoA; (8Z,11Z)-Icosadienoyl-CoA; (5Z,8Z,11Z)-Icosatrienoyl-CoA; (7Z,10Z,13Z)-Docosatrienoyl-CoA; Sapienoyl-CoA; cis-Vaccenoyl-CoA; Paullinoyl-CoA; (11Z,14Z,17Z,20Z,23Z)-Hexacosapentaenoyl-CoA; (13Z,16Z,19Z,22Z,25Z)-Octacosapentaenoyl-CoA; (8Z,11Z,14Z,17Z,20Z,23Z)-Hexacosahexaenoyl-CoA; (10Z,13Z,16Z,19Z,22Z,25Z)-Octacosahexaenoyl-CoA; (11Z,14Z,17Z,20Z)-Hexacosatetraenoyl-CoA; (13Z,16Z,19Z,22Z)-Octacosatetraenoyl-CoA; (8Z,11Z,14Z,17Z,20Z)-Hexacosapentaenoyl-CoA; (10Z,13Z,16Z,19Z,22Z)-Octacosapentaenoyl-CoA; (6Z,9Z)-Hexadecadienoyl-CoA
